Organism: Manacus vitellinus. Proteins placed by automatic annotation (unreviewed entries).

Sub-pathway: CDP-diacylglycerol from sn-glycerol 3-phosphate
Step 3 of 3: phosphatidate cytidylyltransferase (EC 2.7.7.41). Genes: N305_06037 (A0A093Q1Q0)
  a 1,2-diacyl-sn-glycero-3-phosphate + CTP + H(+) = a CDP-1,2-diacyl-sn-glycerol + diphosphate [RHEA:16229]
  1-hexadecanoyl-2-(5Z,8Z,11Z,14Z-eicosatetraenoyl)-sn-glycero-3-phosphate + CTP + H(+) = 1-hexadecanoyl-2-(5Z,8Z,11Z,14Z-eicosatetraenoyl)-sn-glycero-3-cytidine-5'-diphosphate + diphosphate [RHEA:45652]
  1,2-di-(9Z-octadecenoyl)-sn-glycero-3-phosphate + CTP + H(+) = 1,2-di-(9Z-octadecenoyl)-sn-glycero-3-cytidine-5'-diphosphate + diphosphate [RHEA:45676]
  1,2-di-(5Z,8Z,11Z,14Z)-eicosatetraenoyl-sn-glycero-3-phosphate + CTP + H(+) = 1,2-di-(5Z,8Z,11Z,14Z-eicosatetraenoyl)-sn-glycero-3-cytidine-5'-diphosphate + diphosphate [RHEA:45656]
  1-octadecanoyl-2-(9Z-octadecenoyl)-sn-glycero-3-phosphate + CTP + H(+) = 1-octadecanoyl-2-(9Z-octadecenoyl)-sn-glycero-3-cytidine-5'-diphosphate + diphosphate [RHEA:45664]
  1-octadecanoyl-2-(9Z,12Z-octadecadienoyl)-sn-glycero-3-phosphate + CTP + H(+) = 1-octadecanoyl-2-(9Z,12Z-octadecadienoyl)-sn-glycero-3-cytidine-5'-diphosphate + diphosphate [RHEA:45660]
  1-octadecanoyl-2-(5Z,8Z,11Z,14Z-eicosatetraenoyl)-sn-glycero-3-phosphate + CTP + H(+) = 1-octadecanoyl-2-(5Z,8Z,11Z,14Z-eicosatetraenoyl)-sn-glycero-3-cytidine-5'-diphosphate + diphosphate [RHEA:45648]
  1-octadecanoyl-2-(4Z,7Z,10Z,13Z,16Z,19Z-docosahexaenoyl)-sn-glycero-3-phosphate + CTP + H(+) = 1-octadecanoyl-2-(4Z,7Z,10Z,13Z,16Z,19Z-docosahexaenoyl)-sn-glycero-3-cytidine-5'-diphosphate + diphosphate [RHEA:45668]
  1,2-di-(9Z,12Z-octadecadienoyl)-sn-glycero-3-phosphate + CTP + H(+) = 1,2-di-(9Z,12Z-octadecadienoyl)-sn-glycero-3-cytidine-5'-diphosphate + diphosphate [RHEA:45672]
Step 3 of 3: phosphatidate cytidylyltransferase (EC 2.7.7.41). Genes: N305_05249 (A0A093QBA8)
  a 1,2-diacyl-sn-glycero-3-phosphate + CTP + H(+) = a CDP-1,2-diacyl-sn-glycerol + diphosphate [RHEA:16229]
  1,2-di-(9Z,12Z-octadecadienoyl)-sn-glycero-3-phosphate + CTP + H(+) = 1,2-di-(9Z,12Z-octadecadienoyl)-sn-glycero-3-cytidine-5'-diphosphate + diphosphate [RHEA:45672]
  1-octadecanoyl-2-(9Z-octadecenoyl)-sn-glycero-3-phosphate + CTP + H(+) = 1-octadecanoyl-2-(9Z-octadecenoyl)-sn-glycero-3-cytidine-5'-diphosphate + diphosphate [RHEA:45664]
  1-octadecanoyl-2-(5Z,8Z,11Z,14Z-eicosatetraenoyl)-sn-glycero-3-phosphate + CTP + H(+) = 1-octadecanoyl-2-(5Z,8Z,11Z,14Z-eicosatetraenoyl)-sn-glycero-3-cytidine-5'-diphosphate + diphosphate [RHEA:45648]
  1-octadecanoyl-2-(9Z,12Z-octadecadienoyl)-sn-glycero-3-phosphate + CTP + H(+) = 1-octadecanoyl-2-(9Z,12Z-octadecadienoyl)-sn-glycero-3-cytidine-5'-diphosphate + diphosphate [RHEA:45660]
  1-hexadecanoyl-2-(5Z,8Z,11Z,14Z-eicosatetraenoyl)-sn-glycero-3-phosphate + CTP + H(+) = 1-hexadecanoyl-2-(5Z,8Z,11Z,14Z-eicosatetraenoyl)-sn-glycero-3-cytidine-5'-diphosphate + diphosphate [RHEA:45652]
  1,2-di-(5Z,8Z,11Z,14Z)-eicosatetraenoyl-sn-glycero-3-phosphate + CTP + H(+) = 1,2-di-(5Z,8Z,11Z,14Z-eicosatetraenoyl)-sn-glycero-3-cytidine-5'-diphosphate + diphosphate [RHEA:45656]
  1,2-di-(9Z-octadecenoyl)-sn-glycero-3-phosphate + CTP + H(+) = 1,2-di-(9Z-octadecenoyl)-sn-glycero-3-cytidine-5'-diphosphate + diphosphate [RHEA:45676]
  1-octadecanoyl-2-(4Z,7Z,10Z,13Z,16Z,19Z-docosahexaenoyl)-sn-glycero-3-phosphate + CTP + H(+) = 1-octadecanoyl-2-(4Z,7Z,10Z,13Z,16Z,19Z-docosahexaenoyl)-sn-glycero-3-cytidine-5'-diphosphate + diphosphate [RHEA:45668]

Not placed at a step:
Other members. Genes: N305_01572 (A0A093SQ43)

Pathway: CDP-diacylglycerol biosynthesis (phospholipid metabolism) in Manacus vitellinus.
